Pathway: Bacterial invasion of epithelial cells - Fusarium musae
KEGG pathway fmu05100
Organism: Fusarium musae (Eukaryotes > Fungi > Ascomycetes > Sordariomycetes)
Projected from a reference pathway through KEGG orthologs, so not all of it need apply to this organism.
Class: Human Diseases > Infectious disease: bacterial

[Interactions and regulation (reference wiring, genes placed by orthology)]
  CDC42 activates J7337_008361 [WASL].
  J7337_008361 [WASL] activates ARP2 group (ARP2, ARP3, ARPC4, J7337_001253 [ARPC5], J7337_000270 [ARPC3], J7337_000929 [ARPC1A_B], J7337_002832 [ARPC2]).

[Genes]
  CDC42 (J7337_009702): Rho GTPase [K04393]
  RAC1 (J7337_008788): Rho GTPase protein rac1 [K04392]
  J7337_008361: hypothetical protein [K23612]
  ARP2 (J7337_011965): Arp2/3 complex subunit, actin nucleation center [K17260]
  ARP3 (J7337_009930): Arp2/3 complex subunit, actin nucleation center [K18584]
  J7337_000929: hypothetical protein [K05757]
  J7337_002832: hypothetical protein [K05758]
  J7337_000270: hypothetical protein [K05756]
  ARPC4 (J7337_008865): Actin- protein 2/3 complex subunit 4 [K05755]
  J7337_001253: hypothetical protein [K05754]
  SPN2 (J7337_006703): Septin Spn2 [K16938]
  J7337_009528: hypothetical protein [K04646]
  J7337_004542: hypothetical protein [K13728]
  J7337_011868: hypothetical protein [K04513]
